Pathway: Biosynthesis of various plant secondary metabolites - Thiocystis violascens
KEGG pathway tvi00999
Organism: Thiocystis violascens (Prokaryotes > Bacteria > other Gammaproteobacteria > Thiocystis)
Genes are placed on KEGG's reference pathway by orthology. The organism may not use every step.
Class: Metabolism > Biosynthesis of other secondary metabolites

[Reactions]
* L-Methionine => S-Adenosyl-L-methionine. Orthophosphate + Diphosphate + S-Adenosyl-L-methionine <=> ATP + L-Methionine + H2O (R00177, EC 2.5.1.6). Catalysed by S-adenosylmethionine synthetase: Thivi_2350.
* cis-beta-D-Glucosyl-2-hydroxycinnamate => cis-2-Hydroxycinnamate. cis-beta-D-Glucosyl-2-hydroxycinnamate + H2O <=> cis-2-Hydroxycinnamate + D-Glucose (R04998, EC 3.2.1.21). Catalysed by beta-glucosidase: Thivi_0269, Thivi_4497.
* 3-Dehydroshikimate => 3,5-Dehydroshikimate. 3-Dehydroshikimate + NADP+ <=> 3,5-Dehydroshikimate + NADPH + H+ (R12885, EC 1.1.1.25). Catalysed by shikimate dehydrogenase: Thivi_3088.
